L-histidine degradation into L-glutamate in Romboutsia maritimum

Class: Amino-acid degradation. Proteins placed by automatic annotation (unreviewed entries).

Sub-pathway: N-formimidoyl-L-glutamate from L-histidine
Step 1 of 3: histidine ammonia-lyase (EC 4.3.1.3). Genes: hutH (CHF27_008480, A0A371ISC3)
  L-histidine = trans-urocanate + NH4(+) [RHEA:21232]
Step 2 of 3: urocanate hydratase (EC 4.2.1.49). Genes: CHF27_008475 (A0A371ISC9)
  4-imidazolone-5-propanoate = trans-urocanate + H2O [RHEA:13101]
Step 3 of 3: imidazolonepropionase (EC 3.5.2.7). Genes: hutI (CHF27_008465, A0A371ISF0)
  4-imidazolone-5-propanoate + H2O = N-formimidoyl-L-glutamate [RHEA:23660]

Not placed at a step:
Other members. Genes: ftcD (CHF27_008470, A0A371ISC5)
